Myo-inositol degradation into D-glucuronate in Plectosphaerella cucumerina

Class: Polyol metabolism. Proteins placed by automatic annotation (unreviewed entries).

Sub-pathway: D-glucuronate from myo-inositol
Step 1 of 1: inositol oxygenase (EC 1.13.99.1). Genes: B0T11DRAFT_23775 (A0A8K0TW67)
  myo-inositol + O2 = D-glucuronate + H2O + H(+) [RHEA:23696]
